LOC106294945 targets
Brassica oleracea, PlantRegMap

Product: transcription factor VIP1-like
Method: promoter motif matches that lie in conserved elements or pass the FunTFBS conservation filter

Targets with a functional binding site (FunTFBS) (38):
LOC106309646, LOC106303771, LOC106337132, LOC106332708, LOC106311060, LOC106322926, LOC106329741, LOC106315670, LOC106327105, LOC106326482, LOC106305948, LOC106336570, LOC106300058, LOC106306129, LOC106338494, LOC106316900, LOC106327363, LOC106307908, LOC106341452, LOC106297080, LOC106301507, LOC106297914, LOC106295995, LOC106308138, LOC106300266,
LOC106337161, LOC106328258, LOC106310282, LOC106305822, LOC106327630, LOC106327560, LOC106300795, LOC106312394, LOC106328029, LOC106341451, LOC106325786, LOC106324526, LOC106297083

Targets with a motif in a conserved element (173):
LOC106333123, LOC106335343, LOC106309480, LOC106319292, LOC106295869, LOC106297036, LOC106334510, LOC106337067, LOC106330200, LOC106296559, LOC106294535, LOC106317409, LOC106322942, LOC106299226, LOC106314117, LOC106312034, LOC106311481, LOC106301629, LOC106320455, LOC106294611, LOC106337010, LOC106303279, LOC106316968, LOC106318165, LOC106296168,
LOC106308261, LOC106303663, LOC106326959, LOC106312802, LOC106310400, LOC106305806, LOC106321425, LOC106294589, LOC106295376, LOC106336337, LOC106331858, LOC106336572, LOC106295255, LOC106320208, LOC106318026, LOC106308811, LOC106332162, LOC106300459, LOC106342860, LOC106295895, LOC106311706, LOC106308792, LOC106305899, LOC106324630, LOC106305237,
LOC106336751, LOC106299018, LOC106306615, LOC106325265, LOC106333037, LOC106295266, LOC106328656, LOC106328358, LOC106332931, LOC106315117, LOC106335466, TRNAL-UAG, LOC106296677, LOC106338150, LOC106300076, LOC106312049, LOC106311949, LOC106311199, LOC106307477, LOC106331534, LOC106293060, LOC106329298, LOC106326475, LOC106305615, LOC106300791,
LOC106299834, LOC106300716, LOC106293133, orf100b, LOC106342365, LOC106292850, LOC106316856, LOC106294669, LOC106336197, LOC106343760, LOC106307700, LOC106332087, LOC106301583, LOC106336411, LOC106311073, LOC106331094, LOC106319258, LOC106298550, LOC106342964, LOC106311861, LOC106342383, LOC106324623, LOC106301354, LOC106336573, LOC106339747,
LOC106305212, TRNAP-UGG, LOC106318372, LOC106319093, LOC106344009, LOC106294534, LOC106339472, LOC106297152, LOC106344923, LOC106311117, LOC106324633, LOC106312203, LOC106327156, LOC106304959, LOC106310902, LOC106306429, LOC106318828, LOC106312418, LOC106311608, TRNAY-GUA, LOC106310947, LOC106310743, LOC106293887, LOC106333480, LOC106342573,
TRNAA-AGC, LOC106305992, LOC106336889, LOC106301657, LOC106334984, LOC106328856, LOC106297140, LOC106309570, LOC106292827, LOC106306060, nad4L, LOC106310842, LOC106319013, LOC106344142, LOC106343556, LOC106304831, LOC106339467, LOC106309517, LOC106313394, LOC106333665, LOC106342358, LOC106307068, TRNAT-CGU, LOC106312253, TRNAQ-UUG,
LOC106344294, LOC106333829, LOC106300034, LOC106327186, LOC106342590, LOC106306513, LOC106312078, LOC106325534, LOC106292581, LOC106328854, LOC106327207, LOC106292220, LOC106316521, LOC106328545, TRNAS-AGA, LOC106330848, LOC106322542, LOC106316917, LOC106319025, LOC106339536, nad1, LOC106328055, LOC106321975
